Organism: Reinekea thalattae. Proteins placed by automatic annotation (unreviewed entries).

Member: D-alanine--D-alanine ligase (EC 6.3.2.4). Genes: ddlA (FME95_00060, A0A5C8Z782)
  2 D-alanine + ATP = D-alanyl-D-alanine + ADP + phosphate + H(+) [RHEA:11224]
Member: UDP-N-acetylmuramate dehydrogenase (EC 1.3.1.98). Genes: murB (FME95_02870, A0A5C8Z7A8)
  UDP-N-acetyl-alpha-D-muramate + NADP(+) = UDP-N-acetyl-3-O-(1-carboxyvinyl)-alpha-D-glucosamine + NADPH + H(+) [RHEA:12248]
Member: glutamate racemase (EC 5.1.1.3). Genes: murI (FME95_01390, A0A5C8ZAE1)
  L-glutamate = D-glutamate [RHEA:12813]
Member: UDP-N-acetylmuramoyl-L-alanine--D-glutamate ligase (EC 6.3.2.9). Genes: murD (FME95_11285, A0A5C8Z512)
  UDP-N-acetyl-alpha-D-muramoyl-L-alanine + D-glutamate + ATP = UDP-N-acetyl-alpha-D-muramoyl-L-alanyl-D-glutamate + ADP + phosphate + H(+) [RHEA:16429]
Member: UDP-N-acetylglucosamine 1-carboxyvinyltransferase (EC 2.5.1.7). Genes: murA (FME95_12255, A0A5C8Z5J1)
  phosphoenolpyruvate + UDP-N-acetyl-alpha-D-glucosamine = UDP-N-acetyl-3-O-(1-carboxyvinyl)-alpha-D-glucosamine + phosphate [RHEA:18681]
Member: UDP-N-acetylmuramate--L-alanine ligase (EC 6.3.2.8). Genes: murC (FME95_11300, A0A5C8Z476)
  UDP-N-acetyl-alpha-D-muramate + L-alanine + ATP = UDP-N-acetyl-alpha-D-muramoyl-L-alanine + ADP + phosphate + H(+) [RHEA:23372]
Member: UDP-N-acetylmuramoyl-L-alanyl-D-glutamate--2,6-diaminopimelate ligase (EC 6.3.2.13). Genes: murE (FME95_11270, A0A5C8Z442)
  UDP-N-acetyl-alpha-D-muramoyl-L-alanyl-D-glutamate + meso-2,6-diaminopimelate + ATP = UDP-N-acetyl-alpha-D-muramoyl-L-alanyl-gamma-D-glutamyl-meso-2,6-diaminopimelate + ADP + phosphate + H(+) [RHEA:23676]
Member: peptidoglycan glycosyltransferase (EC 2.4.99.28). Genes: FME95_10575 (A0A5C8Z3H4), ftsW (FME95_11290, A0A5C8Z4S3), mrcB (FME95_06405, A0A5C8Z9U6), pbpC (FME95_05375, A0A5C8Z9Z3), rodA (FME95_06860, A0A5C8ZBR0)
  [GlcNAc-(1->4)-Mur2Ac(oyl-L-Ala-gamma-D-Glu-L-Lys-D-Ala-D-Ala)](n)-di-trans,octa-cis-undecaprenyl diphosphate + beta-D-GlcNAc-(1->4)-Mur2Ac(oyl-L-Ala-gamma-D-Glu-L-Lys-D-Ala-D-Ala)-di-trans,octa-cis-undecaprenyl diphosphate = [GlcNAc-(1->4)-Mur2Ac(oyl-L-Ala-gamma-D-Glu-L-Lys-D-Ala-D-Ala)](n+1)-di-trans,octa-cis-undecaprenyl diphosphate + di-trans,octa-cis-undecaprenyl diphosphate + H(+) [RHEA:23708]
Member: UDP-N-acetylmuramoyl-tripeptide--D-alanyl-D-alanine ligase (EC 6.3.2.10). Genes: murF (FME95_11275, A0A5C8Z3V8)
  D-alanyl-D-alanine + UDP-N-acetyl-alpha-D-muramoyl-L-alanyl-gamma-D-glutamyl-meso-2,6-diaminopimelate + ATP = UDP-N-acetyl-alpha-D-muramoyl-L-alanyl-gamma-D-glutamyl-meso-2,6-diaminopimeloyl-D-alanyl-D-alanine + ADP + phosphate + H(+) [RHEA:28374]
Member: phospho-N-acetylmuramoyl-pentapeptide-transferase (EC 2.7.8.13). Genes: mraY (FME95_11280, A0A5C8Z1N4)
  UDP-N-acetyl-alpha-D-muramoyl-L-alanyl-gamma-D-glutamyl-meso-2,6-diaminopimeloyl-D-alanyl-D-alanine + di-trans,octa-cis-undecaprenyl phosphate = di-trans,octa-cis-undecaprenyl diphospho-N-acetyl-alpha-D-muramoyl-L-alanyl-D-glutamyl-meso-2,6-diaminopimeloyl-D-alanyl-D-alanine + UMP [RHEA:28386]
Member: undecaprenyldiphospho-muramoylpentapeptide beta-N-acetylglucosaminyltransferase (EC 2.4.1.227). Genes: murG (FME95_11295, A0A5C8Z365)
  di-trans,octa-cis-undecaprenyl diphospho-N-acetyl-alpha-D-muramoyl-L-alanyl-D-glutamyl-meso-2,6-diaminopimeloyl-D-alanyl-D-alanine + UDP-N-acetyl-alpha-D-glucosamine = di-trans,octa-cis-undecaprenyl diphospho-[N-acetyl-alpha-D-glucosaminyl-(1->4)]-N-acetyl-alpha-D-muramoyl-L-alanyl-D-glutamyl-meso-2,6-diaminopimeloyl-D-alanyl-D-alanine + UDP + H(+) [RHEA:31227]
Other members. Genes: murJ (FME95_13400, A0A5C8Z096), ftsI (FME95_11265, A0A5C8Z1H0), FME95_06845 (A0A5C8Z966), mrdA (FME95_06865, A0A5C8ZAP2)

Pathway: peptidoglycan biosynthesis (cell wall biogenesis) in Reinekea thalattae.
